RNA processing > RNA 3'-end processing > mRNA polyadenylation > Cleavage and Polyadenylation Specificity Factor (CPSF) complex > ubiquitin ligase component PQT3/MPE1
Citrus clementina, MapMan bin assignment (PLAZA 5.0)

Identifier: 16.3.1.2.8
Parent bin: RNA processing > RNA 3'-end processing > mRNA polyadenylation > Cleavage and Polyadenylation Specificity Factor (CPSF) complex

Genes assigned to this bin (1):
- LOC18045792 (E3 ubiquitin ligase PQT3-like)
